External stimuli response > gravity
Malus domestica, MapMan bin assignment (PLAZA 5.0)

Identifier: 26.3
Parent bin: External stimuli response
Child terms with annotated genes: External stimuli response > gravity > sensing and signalling (23)

External stimuli response > gravity > sensing and signalling (23):
MD08G1207200, MD04G1110800, MD15G1391600, MD04G1181500, MD09G1008500, MD04G1046000, MD17G1165000, MD13G1039100, MD16G1085500, MD16G1040000, MD12G1130000, MD15G1305700, MD10G1021300, MD05G1020200, MD09G1179400, MD12G1196300, MD17G1002300, MD01G1045900, MD13G1122400, MD13G1086100, MD15G1307800, MD02G1185900, MD16G1122900
